Arginine biosynthesis - Glycomyces sp. TRM65418
KEGG pathway gly00220
Organism: Glycomyces sp. TRM65418 (Prokaryotes > Bacteria > Actinomycetota > Glycomyces)
Projected from a reference pathway through KEGG orthologs, so not all of it need apply to this organism.
Class: Metabolism > Amino acid metabolism

Ornithine biosynthesis, glutamate => ornithine (module M00028, complete in this genome):
(1) L-Glutamate => N-Acetyl-L-glutamate. Acetyl-CoA + L-Glutamate <=> CoA + N-Acetyl-L-glutamate (R00259, EC 2.3.1.1). Catalysed by glutamate N-acetyltransferase / amino-acid N-acetyltransferase: argJ (K3N28_02295); N-acetylglutamate synthase: K3N28_04935.
(2) N-Acetyl-L-glutamate => N-Acetyl-L-glutamate 5-phosphate. ATP + N-Acetyl-L-glutamate <=> ADP + N-Acetyl-L-glutamate 5-phosphate (R02649, EC 2.7.2.8). Catalysed by acetylglutamate kinase: argB (K3N28_02290), K3N28_10275.
(3) N-Acetyl-L-glutamate 5-phosphate => N-Acetyl-L-glutamate 5-semialdehyde. N-Acetyl-L-glutamate 5-semialdehyde + Orthophosphate + NADP+ <=> N-Acetyl-L-glutamate 5-phosphate + NADPH + H+ (R03443, EC 1.2.1.38). Catalysed by N-acetyl-gamma-glutamyl-phosphate reductase: argC (K3N28_02300).
(4) N-Acetyl-L-glutamate 5-semialdehyde => N-Acetylornithine. N-Acetylornithine + 2-Oxoglutarate <=> N-Acetyl-L-glutamate 5-semialdehyde + L-Glutamate (R02283, EC 2.6.1.11). Catalysed by acetylornithine/N-succinyldiaminopimelate aminotransferase: K3N28_02285.
(5) N-Acetylornithine => L-Ornithine. N-Acetylornithine + H2O <=> Acetate + L-Ornithine (R00669, EC 3.5.1.16). Catalysed by acetylornithine deacetylase: K3N28_10275. Alternatively: N-Acetylornithine + L-Glutamate <=> L-Ornithine + N-Acetyl-L-glutamate (R02282, EC 2.3.1.35). Catalysed by glutamate N-acetyltransferase / amino-acid N-acetyltransferase: argJ.

Ornithine-ammonia cycle (module M00978, complete in this genome):
(1) Ammonia => L-Glutamine. ATP + L-Glutamate + Ammonia <=> ADP + Orthophosphate + L-Glutamine (R00253, EC 6.3.1.2). Catalysed by glutamine synthetase: glnA (K3N28_03415), K3N28_05410, glnA (K3N28_19080).
(2) L-Glutamine => Carbamoyl phosphate. 2 ATP + L-Glutamine + HCO3- + H2O <=> 2 ADP + Orthophosphate + L-Glutamate + Carbamoyl phosphate (R00575, EC 6.3.5.5). Catalysed by carbamoyl-phosphate synthase large subunit: carB (K3N28_15040); carbamoyl-phosphate synthase small subunit: carA (K3N28_15035).
(3) Carbamoyl phosphate => L-Citrulline. Carbamoyl phosphate + L-Ornithine <=> Orthophosphate + L-Citrulline (R01398, EC 2.1.3.3). Catalysed by ornithine carbamoyltransferase: argF (K3N28_02280).
(4) L-Citrulline => N-(L-Arginino)succinate. ATP + L-Citrulline + L-Aspartate <=> AMP + Diphosphate + N-(L-Arginino)succinate (R01954, EC 6.3.4.5). Catalysed by argininosuccinate synthase: K3N28_02270.
(5) N-(L-Arginino)succinate => L-Arginine. N-(L-Arginino)succinate <=> Fumarate + L-Arginine (R01086, EC 4.3.2.1). Catalysed by argininosuccinate lyase: argH (K3N28_02265).
(6) L-Arginine => CO2 + Ammonia. L-Arginine + 2 H2O <=> L-Ornithine + CO2 + 2 Ammonia (R13308, EC 3.5.3.27). Catalysed by arginine dihydrolase: K3N28_16795.

Further reactions:
N-Acetyl-L-citrulline => L-Citrulline. N-Acetyl-L-citrulline + H2O <=> Acetate + L-Citrulline (R09107, EC 3.5.1.16). Catalysed by acetylornithine deacetylase: K3N28_10275.
L-Arginine => L-Ornithine + Urea. L-Arginine + H2O <=> L-Ornithine + Urea (R00551, EC 3.5.3.1). Catalysed by arginase: K3N28_02960, K3N28_16375.
L-Glutamate <=> Ammonia. L-Glutamate + NAD+ + H2O <=> 2-Oxoglutarate + Ammonia + NADH + H+ (R00243, EC 1.4.1.2). Catalysed by glutamate dehydrogenase: K3N28_02910.
L-Arginine <=> L-Citrulline. L-Arginine + H2O <=> L-Citrulline + Ammonia (R00552, EC 3.5.3.6). Catalysed by arginine deiminase: K3N28_13520.
L-Glutamine => Ammonia. L-Glutamine + H2O <=> L-Glutamate + Ammonia (R00256, EC 3.5.1.2, 6.3.5.5). Catalysed by carbamoyl-phosphate synthase large subunit: carB; carbamoyl-phosphate synthase small subunit: carA; phosphoribosylformylglycinamidine synthase subunit PurQ / glutaminase: purQ (K3N28_13495).
2-Oxoglutarate => L-Glutamate. L-Aspartate + 2-Oxoglutarate <=> Oxaloacetate + L-Glutamate (R00355, EC 2.6.1.1). Catalysed by aspartate aminotransferase: K3N28_04305.

Other genes on the map:
K3N28_10250: lysine biosynthesis protein LysW [K05826]

Compounds on the reference map, across all species:
CO2; Ammonia; L-Glutamate; 2-Oxoglutarate; L-Aspartate; L-Arginine; L-Glutamine; L-Ornithine; Urea; Fumarate; Carbamoyl phosphate; L-Citrulline; N-Acetylornithine; N-Acetyl-L-glutamate; Urea-1-carboxylate; N-Acetyl-L-glutamate 5-semialdehyde; N-(L-Arginino)succinate; N-Acetyl-L-glutamate 5-phosphate; N-Acetyl-L-citrulline; LysW-L-glutamate; LysW-L-glutamyl 5-phosphate; LysW-L-glutamate 5-semialdehyde; LysW-L-ornithine

Modules complete in this genome:
Ornithine biosynthesis, glutamate => ornithine (M00028)
Arginine biosynthesis, ornithine => arginine (M00844)
Ornithine-ammonia cycle (M00978)

Related pathways:
Citrate cycle (TCA cycle); Pyrimidine metabolism; Alanine, aspartate and glutamate metabolism; Arginine and proline metabolism; D-Amino acid metabolism; Nitrogen metabolism
